A KEGG organism pathway
Organism: Mycobacterium shottsii (Prokaryotes > Bacteria > Actinomycetota > Mycobacterium)
Projected from a reference pathway through KEGG orthologs, so not all of it need apply to this organism.

Reaction sequence 1
1. D-Glyceraldehyde 3-phosphate + Pyruvate <=> 1-Deoxy-D-xylulose 5-phosphate. Pyruvate + D-Glyceraldehyde 3-phosphate <=> 1-Deoxy-D-xylulose 5-phosphate + CO2 (R05636, EC 2.2.1.7). Catalysed by 1-deoxy-D-xylulose-5-phosphate synthase: dxs (MSHO_51520).
2. 1-Deoxy-D-xylulose 5-phosphate => 2-C-Methyl-D-erythritol 4-phosphate. 2-C-Methyl-D-erythritol 4-phosphate + NADP+ <=> 1-Deoxy-D-xylulose 5-phosphate + NADPH + H+ (R05688, EC 1.1.1.267). Catalysed by 1-deoxy-D-xylulose-5-phosphate reductoisomerase: dxr (MSHO_53810).
3. 2-C-Methyl-D-erythritol 4-phosphate => 4-(Cytidine 5'-diphospho)-2-C-methyl-D-erythritol. 2-C-Methyl-D-erythritol 4-phosphate + CTP <=> 4-(Cytidine 5'-diphospho)-2-C-methyl-D-erythritol + Diphosphate (R05633, EC 2.7.7.60). Catalysed by 2-C-methyl-D-erythritol 4-phosphate cytidylyltransferase: ispD (MSHO_05710).
4. 4-(Cytidine 5'-diphospho)-2-C-methyl-D-erythritol => 2-Phospho-4-(cytidine 5'-diphospho)-2-C-methyl-D-erythritol. 4-(Cytidine 5'-diphospho)-2-C-methyl-D-erythritol + ATP <=> 2-Phospho-4-(cytidine 5'-diphospho)-2-C-methyl-D-erythritol + ADP (R05634, EC 2.7.1.148). Catalysed by 4-diphosphocytidyl-2-C-methyl-D-erythritol kinase: ispE (MSHO_02710).
5. 2-Phospho-4-(cytidine 5'-diphospho)-2-C-methyl-D-erythritol => 2-C-Methyl-D-erythritol 2,4-cyclodiphosphate. 2-Phospho-4-(cytidine 5'-diphospho)-2-C-methyl-D-erythritol <=> 2-C-Methyl-D-erythritol 2,4-cyclodiphosphate + CMP (R05637, EC 4.6.1.12). Catalysed by 2-C-methyl-D-erythritol 2,4-cyclodiphosphate synthase: ispF (MSHO_05700).
6. 2-C-Methyl-D-erythritol 2,4-cyclodiphosphate => 1-Hydroxy-2-methyl-2-butenyl 4-diphosphate. 2-C-Methyl-D-erythritol 2,4-cyclodiphosphate + 2 Reduced ferredoxin <=> 1-Hydroxy-2-methyl-2-butenyl 4-diphosphate + H2O + 2 Oxidized ferredoxin (R08689, EC 1.17.7.1). Catalysed by (E)-4-hydroxy-3-methylbut-2-enyl-diphosphate synthase: ispG (MSHO_53790). Alternatively: 1-Hydroxy-2-methyl-2-butenyl 4-diphosphate + H2O + Oxidized flavodoxin <=> 2-C-Methyl-D-erythritol 2,4-cyclodiphosphate + Reduced flavodoxin (R10859, EC 1.17.7.3). Catalysed by (E)-4-hydroxy-3-methylbut-2-enyl-diphosphate synthase: ispG.
7. 1-Hydroxy-2-methyl-2-butenyl 4-diphosphate => Isopentenyl diphosphate. 1-Hydroxy-2-methyl-2-butenyl 4-diphosphate + 2 Reduced ferredoxin + 2 H+ <=> Isopentenyl diphosphate + 2 Oxidized ferredoxin + H2O (R05884, EC 1.17.7.4). Catalysed by 4-hydroxy-3-methylbut-2-en-1-yl diphosphate reductase: ispH1 (MSHO_17000).
8. Isopentenyl diphosphate <=> Dimethylallyl diphosphate (R01123, EC 5.3.3.2). Catalysed by isopentenyl-diphosphate Delta-isomerase: idi (MSHO_46210), fni (MSHO_58330).

Reaction sequence 2
1. Acetyl-CoA <=> Acetoacetyl-CoA. 2 Acetyl-CoA <=> CoA + Acetoacetyl-CoA (R00238, EC 2.3.1.16, 2.3.1.9). Catalysed by acetyl-CoA C-acetyltransferase: MSHO_00130, fadA4 (MSHO_00630), fadA3 (MSHO_01680), MSHO_03520, fadA2 (MSHO_18830), MSHO_22700, MSHO_40970, fadA (MSHO_57330), atoB (MSHO_58010), MSHO_61640.
2. Acetoacetyl-CoA + Acetyl-CoA => (S)-3-Hydroxy-3-methylglutaryl-CoA. (S)-3-Hydroxy-3-methylglutaryl-CoA + CoA <=> Acetyl-CoA + H2O + Acetoacetyl-CoA (R01978, EC 2.3.3.10). Catalysed by hydroxymethylglutaryl-CoA synthase: MSHO_46150.
3. (S)-3-Hydroxy-3-methylglutaryl-CoA => (R)-Mevalonate. (R)-Mevalonate + CoA + 2 NADP+ <=> (S)-3-Hydroxy-3-methylglutaryl-CoA + 2 NADPH + 2 H+ (R02082, EC 1.1.1.34). Catalysed by hydroxymethylglutaryl-CoA reductase (NADPH): MSHO_46160.
4. (R)-Mevalonate => (R)-5-Phosphomevalonate. ATP + (R)-Mevalonate <=> ADP + (R)-5-Phosphomevalonate (R02245, EC 2.7.1.36). Catalysed by mevalonate kinase: MSHO_46200.
5. (R)-5-Phosphomevalonate => (R)-5-Diphosphomevalonate. ATP + (R)-5-Phosphomevalonate <=> ADP + (R)-5-Diphosphomevalonate (R03245, EC 2.7.4.2). Catalysed by phosphomevalonate kinase: MSHO_46170.
6. (R)-5-Diphosphomevalonate => Isopentenyl diphosphate. ATP + (R)-5-Diphosphomevalonate <=> ADP + Orthophosphate + Isopentenyl diphosphate + CO2 (R01121, EC 4.1.1.33). Catalysed by diphosphomevalonate decarboxylase: mvaD (MSHO_46180).
7. Isopentenyl diphosphate <=> Dimethylallyl diphosphate. Reaction R01123 (idi, fni), as in step 8 of reaction sequence 1.

Reaction sequence 3
1. Dimethylallyl diphosphate + Isopentenyl diphosphate => Geranyl diphosphate. Dimethylallyl diphosphate + Isopentenyl diphosphate <=> Diphosphate + Geranyl diphosphate (R01658, EC 2.5.1.1). Catalysed by geranylgeranyl diphosphate synthase, type I: idsA2 (MSHO_46100), idsB (MSHO_46220), MSHO_58240.
2. Geranyl diphosphate + Isopentenyl diphosphate => trans,trans-Farnesyl diphosphate. Geranyl diphosphate + Isopentenyl diphosphate <=> Diphosphate + trans,trans-Farnesyl diphosphate (R02003, EC 2.5.1.10). Catalysed by geranylgeranyl diphosphate synthase, type I: idsA2, idsB, MSHO_58240.
3. trans,trans-Farnesyl diphosphate + Isopentenyl diphosphate => Geranylgeranyl diphosphate. trans,trans-Farnesyl diphosphate + Isopentenyl diphosphate <=> Diphosphate + Geranylgeranyl diphosphate (R02061, EC 2.5.1.29). Catalysed by geranylgeranyl diphosphate synthase, type I: idsA2, idsB, MSHO_58240.

Further reactions
- Geranyl diphosphate + Isopentenyl diphosphate => 2-cis,6-trans-Farnesyl diphosphate. Geranyl diphosphate + Isopentenyl diphosphate <=> 2-cis,6-trans-Farnesyl diphosphate + Diphosphate (R08528, EC 2.5.1.68). Catalysed by short-chain Z-isoprenyl diphosphate synthase: MSHO_01530.
- 2-cis,6-trans-Farnesyl diphosphate => trans,octacis-Decaprenyl diphosphate. 2-cis,6-trans-Farnesyl diphosphate + 7 Isopentenyl diphosphate <=> trans,octacis-Decaprenyl diphosphate + 7 Diphosphate (R09244, EC 2.5.1.86). Catalysed by trans,polycis-decaprenyl diphosphate synthase: uppS (MSHO_32770).
- 1-Hydroxy-2-methyl-2-butenyl 4-diphosphate => Dimethylallyl diphosphate. Dimethylallyl diphosphate + 2 Oxidized ferredoxin + H2O <=> 1-Hydroxy-2-methyl-2-butenyl 4-diphosphate + 2 Reduced ferredoxin + 2 H+ (R08210, EC 1.17.7.4). Catalysed by 4-hydroxy-3-methylbut-2-en-1-yl diphosphate reductase: ispH1.

Compounds on the reference map, across all species
Pyruvate; Acetyl-CoA; D-Glyceraldehyde 3-phosphate; Isopentenyl diphosphate; Dimethylallyl diphosphate; Acetoacetyl-CoA; Geranyl diphosphate; Geranylgeranyl diphosphate; (S)-3-Hydroxy-3-methylglutaryl-CoA; (R)-Mevalonate; trans,trans-Farnesyl diphosphate; (R)-5-Phosphomevalonate; (2E,6E)-Farnesol; (R)-5-Diphosphomevalonate; all-trans-Hexaprenyl diphosphate; cis-1,4-Polyisoprene; 2-trans,6-trans-Farnesal; all-trans-Nonaprenyl diphosphate; all-trans-Octaprenyl diphosphate; all-trans-Heptaprenyl diphosphate; Protein C-terminal S-farnesyl-L-cysteine; di-trans,poly-cis-Undecaprenyl diphosphate; Protein C-terminal S-farnesyl-L-cysteine methyl ester; Phytyl diphosphate; ditrans,polycis-Polyprenyl diphosphate; Polyprenol; 2-C-Methyl-D-erythritol 4-phosphate; 4-(Cytidine 5'-diphospho)-2-C-methyl-D-erythritol; 2-Phospho-4-(cytidine 5'-diphospho)-2-C-methyl-D-erythritol; 1-Deoxy-D-xylulose 5-phosphate; 2-C-Methyl-D-erythritol 2,4-cyclodiphosphate; 1-Hydroxy-2-methyl-2-butenyl 4-diphosphate; Isoprene; 2-cis,6-trans-Farnesyl diphosphate; all-trans-Decaprenyl diphosphate; trans,octacis-Decaprenyl diphosphate; Farnesylcysteine; 2-cis,6-cis-Farnesyl diphosphate; tritrans,heptacis-Undecaprenyl diphosphate; trans,polycis-Polyprenyl diphosphate; S-Farnesyl protein; trans,trans-Farnesyl phosphate; Isopentenyl phosphate; (R)-Mevalonate 3-phosphate; (R)-Mevalonate 3,5-bisphosphate; trans-Anhydromevalonate 5-phosphate

Name of this pathway: Terpenoid backbone biosynthesis - Mycobacterium shottsii
KEGG pathway msho00900
Class: Metabolism > Metabolism of terpenoids and polyketides

Terpenoids, also known as isoprenoids, are a large class of natural products consisting of isoprene (C5) units. There are two biosynthetic pathways, the mevalonate pathway and the non-mevalonate pathway or the MEP/DOXP pathway, for the terpenoid building blocks: isopentenyl diphosphate (IPP) and dimethylallyl diphosphate (DMAPP). The action of prenyltransferases then generates higher-order building blocks: geranyl diphosphate (GPP), farsenyl diphosphate (FPP), and geranylgeranyl diphosphate (GGPP), which are the precursors of monoterpenoids (C10), sesquiterpenoids (C15), and diterpenoids (C20), respectively. Condensation of these building blocks gives rise to the precursors of sterols (C30) and carotenoids (C40). The MEP/DOXP pathway is absent in higher animals and fungi, but in green plants the MEP/DOXP and mevalonate pathways co-exist in separate cellular compartments. The MEP/DOXP pathway, operating in the plastids, is responsible for the formation of essential oil monoterpenes and linalyl acetate, some sesquiterpenes, diterpenes, and carotenoids and phytol. The mevalonate pathway, operating in the cytosol, gives rise to triterpenes, sterols, and most sesquiterpenes.

Modules complete in this genome
- C10-C20 isoprenoid biosynthesis, bacteria (M00364)
- C10-C20 isoprenoid biosynthesis, archaea (M00365)
- C5 isoprenoid biosynthesis, mevalonate pathway (M00095)
- C5 isoprenoid biosynthesis, non-mevalonate pathway (M00096)

Related pathways
- Glycolysis / Gluconeogenesis; Steroid biosynthesis; Ubiquinone and other terpenoid-quinone biosynthesis; Cysteine and methionine metabolism; Carotenoid biosynthesis
